Target: Cldn19
Organism: Mus musculus (translated from human by orthology)
Identifier: Q9ET38
Protein name: Claudin-19

Regulation collected from pathway and interaction resources:
- Cldn16 (Claudin-16) acts on Cldn19 [CellCall, Cellinker, DIP, HINT, Lit-BM-17, Wang; PMID 19706394, 28028216, 22373575]
- Cldn19 (Claudin-19) acts on Cldn19 [Cellinker; PMID 28605828]
- Sp1 induces transcription of Cldn19 [ExTRI, NTNU.Curated; PMID 15589828]
- Binding partners, no direction known: Cldn18 [CellCall, DIP, Wang; PMID 19706394]